DTTP biosynthesis in Lacicoccus qingdaonensis

Class: Pyrimidine metabolism. Proteins placed by automatic annotation (unreviewed entries).

Member: thymidylate synthase (EC 2.1.1.45). Genes: thyA (SAMN05216216_10468, A0A1G9CHD2)
  dUMP + (6R)-5,10-methylene-5,6,7,8-tetrahydrofolate = 7,8-dihydrofolate + dTMP [RHEA:12104]
